Organism: Amborella trichopoda
Source: MapMan bin assignment (PLAZA 5.0)

Heavy metal cation-transporting (7):
ATR0782G240, ATR0691G268, ATR0605G132, ATR0626G223, ATR0763G107, ATR0118G027, ATR0598G285

MapMan bin: Solute transport > primary active transport > P-type ATPase superfamily > P1 family
Identifier: 24.1.2.1
Parent bin: Solute transport > primary active transport > P-type ATPase superfamily
Child terms with annotated genes: Solute transport > primary active transport > P-type ATPase superfamily > P1 family > P1B-type heavy metal cation-transporting ATPase (HMA) (7)
